MapMan bin: Cell cycle organisation > cell cycle control > regulation > regulatory helicase (RTEL)
Species: Punica granatum
Database: MapMan bin assignment (PLAZA 5.0)
Identifier: 13.1.2.6
Parent bin: Cell cycle organisation > cell cycle control > regulation

Genes assigned to this bin (1):
- PGR102G0923
